Amino acid metabolism > biosynthesis > glutamate family > histidine
Medicago truncatula, MapMan bin assignment (PLAZA 5.0)

Identifier: 4.1.1.2
Parent bin: Amino acid metabolism > biosynthesis > glutamate family
Child terms with annotated genes: Amino acid metabolism > biosynthesis > glutamate family > histidine > ribose-phosphate diphosphokinase (2); Amino acid metabolism > biosynthesis > glutamate family > histidine > ATP phosphoribosyl transferase (2); Amino acid metabolism > biosynthesis > glutamate family > histidine > bifunctional phosphoribosyl-ATP diphosphatase and phosphoribosyl-AMP cyclohydrolase (1); Amino acid metabolism > biosynthesis > glutamate family > histidine > phosphoribosyl-formimino-AICAR-phosphate isomerase (1); Amino acid metabolism > biosynthesis > glutamate family > histidine > imidazoleglycerol-phosphate synthase (1); Amino acid metabolism > biosynthesis > glutamate family > histidine > imidazoleglycerol-phosphate dehydratase (3); Amino acid metabolism > biosynthesis > glutamate family > histidine > histidinol-phosphate aminotransferase (2); Amino acid metabolism > biosynthesis > glutamate family > histidine > histidinol-phosphate phosphatase (1); Amino acid metabolism > biosynthesis > glutamate family > histidine > histidinol dehydrogenase (1)

Amino acid metabolism > biosynthesis > glutamate family > histidine > ribose-phosphate diphosphokinase (2):
Medtr5g033300, Medtr5g075540

Amino acid metabolism > biosynthesis > glutamate family > histidine > ATP phosphoribosyl transferase (2):
- Medtr2g006040
- Medtr4g130680

Amino acid metabolism > biosynthesis > glutamate family > histidine > bifunctional phosphoribosyl-ATP diphosphatase and phosphoribosyl-AMP cyclohydrolase (1):
Medtr7g084480

Amino acid metabolism > biosynthesis > glutamate family > histidine > phosphoribosyl-formimino-AICAR-phosphate isomerase (1):
Medtr2g015010

Amino acid metabolism > biosynthesis > glutamate family > histidine > imidazoleglycerol-phosphate synthase (1):
Medtr3g052850

Amino acid metabolism > biosynthesis > glutamate family > histidine > imidazoleglycerol-phosphate dehydratase (3):
Medtr1g071390 Medtr1g103820 Medtr8g045710

Amino acid metabolism > biosynthesis > glutamate family > histidine > histidinol-phosphate aminotransferase (2):
- Medtr6g033540
- Medtr6g033600

Amino acid metabolism > biosynthesis > glutamate family > histidine > histidinol-phosphate phosphatase (1):
- Medtr3g117220

Amino acid metabolism > biosynthesis > glutamate family > histidine > histidinol dehydrogenase (1):
- Medtr2g030520
